Organism: Rattus norvegicus (translated from human by orthology)

Regulation collected from pathway and interaction resources:
- Foxp3 regulates transcription of [this gene product] [HTRIdb; PMID 20554955]

Target: Lrrc37a
Identifier: F1M5B9